AGORA2 Blautia producta ERR171261, a genome-scale metabolic model of Blautia producta ERR171261: subsystems with one or two reactions

1. 4-Nitrophenyl phosphate phosphohydrolase, EC 3.1.3.1, 3.1.3.2, 3.1.3.41
   4-nitrophenyl phosphate(2-) + H2O => H+ + phosphate + 4-Hydroxynitrobenzene, p-Nitrophenol  (cytosol)
   Genes: ERR171261.contigs.RAST.CDS.2086
Subsystem: Aminobenzoate degradation

1. 2 aminoethylphosphonate pyruvate transaminase, EC 2.6.1.37
   (2-Aminoethyl)phosphonate + Pyruvate => L-alanine + Phosphonoacetaldehyde  (cytosol)
   Genes: ERR171261.contigs.RAST.CDS.1381
Subsystem: Phosphonate and phosphinate metabolism

1. Alanyl Aminopeptidase (Cys-Gly), EC 3.4.11.1, 3.4.11.2, 3.4.11.23, 3.4.13.-, 3.4.13.18
   L-cysteinylglycine + H2O => L-cysteine + Glycine  (cytosol)
   Genes: (ERR171261.contigs.RAST.CDS.1140 or ERR171261.contigs.RAST.CDS.1791) or ERR171261.contigs.RAST.CDS.1720 or (ERR171261.contigs.RAST.CDS.1390 or ERR171261.contigs.RAST.CDS.5953)
2. Gamma-glutamyltransferase, EC 2.3.2.2
   L-cysteinylglycine + L-glutamate => Reduced glutathione + H2O  (cytosol)
Subsystem: Glutathione metabolism

1. L-ascorbate 6-phosphate lactonase, EC 3.1.1.-
   L-ascorbate-6-phosphate + H2O => 3-keto-L-gulonate-6-phosphate + H+  (cytosol)
   Genes: ERR171261.contigs.RAST.CDS.3505
Subsystem: Ascorbate and aldarate metabolism

1. biotin-carboxyl-carrier-protein:carbon-dioxide ligase (ADP-forming)
   Holocarboxylase (biotin covalent bound to Lys residue of apoC) + ATP + Bicarbonate => ADP + Carboxybiotin-carboxyl-carrier protein + H+ + phosphate  (cytosol)
   Genes: unknown gene and ERR171261.contigs.RAST.CDS.262 and ERR171261.contigs.RAST.CDS.264 and (ERR171261.contigs.RAST.CDS.4909 or ERR171261.contigs.RAST.CDS.1046)
2. Biotin synthase, EC 2.8.1.6
   S-Adenosyl-L-methionine + Dethiobiotin + Sulfur => Biotin + 5-Deoxyadenosine + H+ + L-methionine  (cytosol)
   Genes: ERR171261.contigs.RAST.CDS.2387
Subsystem: Biotin metabolism

1. 4-carboxymuconolactone decarboxylase, EC 4.1.1.44
   2-Carboxy-2,5-dihydro-5-oxofuran-2-acetate + H+ => 5-Oxo-4,5-dihydrofuran-2-acetate + CO2  (cytosol)
   Genes: ERR171261.contigs.RAST.CDS.737 or ERR171261.contigs.RAST.CDS.735
Subsystem: Benzoate degradation

1. Coenzyme B:coenzyme M:methanophenazine oxidoreductase, EC 1.8.98.1
   CoM-S-S-CoB + Dihydromethanophenazine <=> Coenzyme B + Coenzyme M + Methanophenazine  (cytosol)
   Genes: ERR171261.contigs.RAST.CDS.3804 or ERR171261.contigs.RAST.CDS.3803 or ERR171261.contigs.RAST.CDS.3802
Subsystem: Methane metabolism

1. Glucose-1-Phosphate Thymidylyltransferase, EC 2.7.7.24
   dTTP + D-Glucose 1-phosphate + H+ => dTDP-glucose(2-) + Diphosphate  (cytosol)
   Genes: ERR171261.contigs.RAST.CDS.574
2. DTDPglucose 4, 6-Dehydratase, EC 4.2.1.46
   dTDP-glucose(2-) => dTDP-4-dehydro-6-deoxy-alpha-D-glucose(2-) + H2O  (cytosol)
   Genes: ERR171261.contigs.RAST.CDS.571
Subsystem: Nucleotide sugar metabolism

1. glutamyl-tRNA reductase, EC 1.2.1.70
   L-Glutamyl-tRNA(Glu) + H+ + NADPH => L-Glutamate 1-semialdehyde + NADP+ + tRNA (Glu)  (cytosol)
   Genes: ERR171261.contigs.RAST.CDS.2358
2. Glutamyl-tRNA synthetase, EC 6.1.1.17
   ATP + L-glutamate + tRNA (Glu) => AMP + L-Glutamyl-tRNA(Glu) + Diphosphate  (cytosol)
   Genes: ERR171261.contigs.RAST.CDS.2658
Subsystem: tRNA Charging

1. GTP Cyclohydrolase I, EC 3.5.4.16
   GTP + H2O => 7,8-dihydroneopterin 3-triphosphate(4-) + Formate + H+  (cytosol)
   Genes: ERR171261.contigs.RAST.CDS.4894
Subsystem: Tetrahydrobiopterin metabolism

1. isochorismatase, EC 3.3.2.1
   H2O + Isochorismate => 2,3-Dihydro-2,3-dihydroxybenzoate + Pyruvate  (cytosol)
   Genes: ERR171261.contigs.RAST.CDS.5712
2. Isochorismate pyruvate-lyase (salicylate-forming), EC 4.1.99.-
   Isochorismate => Pyruvate + Salicylic acid, o-Hydroxybenzoic acid  (cytosol)
   Genes: ERR171261.contigs.RAST.CDS.4477
Subsystem: Biosynthesis of siderophore group nonribosomal peptides

1. Isopentenyl-Diphosphate D-Isomerase, EC 5.3.3.2
   Isopentenyl diphosphate <=> Dimethylallyl diphosphate  (cytosol)
   Genes: ERR171261.contigs.RAST.CDS.3752
Subsystem: Squalene and cholesterol synthesis

1. Spore photoproduct lyase (EC 4.1.99.-)
   2-Methylnaphthalene + Fumarate => Naphthyl-2-methyl-succinic acid  (cytosol)
   Genes: ERR171261.contigs.RAST.CDS.4477
Subsystem: Naphthalene degradation

1. phosphonoacetaldehyde hydrolase, EC 3.11.1.1
   H2O + Phosphonoacetaldehyde => Acetaldehyde + phosphate  (cytosol)
   Genes: ERR171261.contigs.RAST.CDS.1380
Subsystem: Aminophosphonate metabolism

1. Inorganic Diphosphatase, EC 3.6.1.1
   H2O + Diphosphate => H+ + 2 phosphate  (cytosol)
   Genes: ERR171261.contigs.RAST.CDS.673
Subsystem: Oxidative phosphorylation

1. Selenophosphate Synthase, EC 2.7.9.3
   ATP + H2O + Selenide => AMP + phosphate + Selenophosphate  (cytosol)
   Genes: ERR171261.contigs.RAST.CDS.812
Subsystem: Selenoamino acid metabolism

1. Peptide-methionine thioredoxin-disulfide S-oxidoreductase
   H2O + Peptide-L-methionine + Oxidized thioredoxin <=> Peptide-L-methionine (R)-S-oxide + Reduced thioredoxin  (cytosol)
   Genes: ERR171261.contigs.RAST.CDS.5836
Subsystem: Others

1. Thioredoxin reductase (EC 1.8.1.9)
   H+ + NADPH + Oxidized thioredoxin <=> NADP+ + Reduced thioredoxin  (cytosol)
   Genes: ERR171261.contigs.RAST.CDS.3601 or ERR171261.contigs.RAST.CDS.463 or ERR171261.contigs.RAST.CDS.2110 or ERR171261.contigs.RAST.CDS.333
Subsystem: Sulfur metabolism